A KEGG organism pathway
Organism: Scheffersomyces stipitis (Eukaryotes > Fungi > Ascomycetes > Pichiomycetes)
Projected from a reference pathway through KEGG orthologs, so not all of it need apply to this organism.

Reaction sequence 1:
1. L-Aspartate => 4-Phospho-L-aspartate. ATP + L-Aspartate <=> ADP + 4-Phospho-L-aspartate (R00480, EC 2.7.2.4). Catalysed by aspartate kinase: HOM3 (PICST_69242).
2. 4-Phospho-L-aspartate => L-Aspartate 4-semialdehyde. L-Aspartate 4-semialdehyde + Orthophosphate + NADP+ <=> 4-Phospho-L-aspartate + NADPH + H+ (R02291, EC 1.2.1.11). Catalysed by aspartate-semialdehyde dehydrogenase: HOM2 (PICST_89195).
3. L-Aspartate 4-semialdehyde <=> L-Homoserine. L-Homoserine + NAD+ <=> L-Aspartate 4-semialdehyde + NADH + H+ (R01773, EC 1.1.1.3). Catalysed by homoserine dehydrogenase: HOM6 (PICST_57619). Alternatively: L-Homoserine + NADP+ <=> L-Aspartate 4-semialdehyde + NADPH + H+ (R01775, EC 1.1.1.3). Catalysed by homoserine dehydrogenase: HOM6.
4. L-Homoserine => O-Phospho-L-homoserine. ATP + L-Homoserine <=> ADP + O-Phospho-L-homoserine (R01771, EC 2.7.1.39). Catalysed by homoserine kinase: THR1 (PICST_85224).
5. O-Phospho-L-homoserine => L-Threonine. O-Phospho-L-homoserine + H2O <=> L-Threonine + Orthophosphate (R01466, EC 4.2.3.1). Catalysed by threonine synthase: THR4 (PICST_65754).

Reaction sequence 2:
1. 3-Phospho-D-glycerate <=> 3-Phosphonooxypyruvate. 3-Phospho-D-glycerate + NAD+ <=> 3-Phosphonooxypyruvate + NADH + H+ (R01513, EC 1.1.1.95). Catalysed by D-3-phosphoglycerate dehydrogenase / 2-oxoglutarate reductase: SER3 (PICST_87754).
2. 3-Phosphonooxypyruvate <=> O-Phospho-L-serine. O-Phospho-L-serine + 2-Oxoglutarate <=> 3-Phosphonooxypyruvate + L-Glutamate (R04173, EC 2.6.1.52). Catalysed by phosphoserine aminotransferase: SER1 (PICST_36392).
3. O-Phospho-L-serine => L-Serine. O-Phospho-L-serine + H2O <=> L-Serine + Orthophosphate (R00582, EC 3.1.3.3). Catalysed by phosphoserine phosphatase: PSP1 (PICST_40365).

Reaction sequence 3:
1. Glycine + Lipoylprotein <=> [Protein]-S8-aminomethyldihydrolipoyllysine + CO2 (R03425, EC 1.4.4.2). Catalysed by glycine cleavage system P protein (glycine dehydrogenase): GCV2 (PICST_75631).
2. [Protein]-S8-aminomethyldihydrolipoyllysine + Tetrahydrofolate <=> Dihydrolipoylprotein + 5,10-Methylenetetrahydrofolate + Ammonia (R04125, EC 2.1.2.10). Catalysed by glycine cleavage system T protein (aminomethyltransferase): GCV1 (PICST_83560).
3. Dihydrolipoylprotein => Lipoylprotein. Dihydrolipoylprotein + NAD+ <=> Lipoylprotein + NADH + H+ (R03815, EC 1.8.1.4). Catalysed by dihydrolipoyl dehydrogenase: LPD1 (PICST_36951).
4. From the substrate of step 2: Glycine + Tetrahydrofolate => Ammonia + 5,10-Methylenetetrahydrofolate. Glycine + Tetrahydrofolate + NAD+ <=> 5,10-Methylenetetrahydrofolate + Ammonia + CO2 + NADH + H+ (R01221, EC 1.4.1.27). Catalysed by glycine cleavage system P protein (glycine dehydrogenase): GCV2; dihydrolipoyl dehydrogenase: LPD1; glycine cleavage system T protein (aminomethyltransferase): GCV1; glycine cleavage system H protein: GCV3 (PICST_75530).

Reaction sequence 4:
1. L-Serine + L-Homocysteine => L-Cystathionine. L-Serine + L-Homocysteine <=> L-Cystathionine + H2O (R01290, EC 4.2.1.22). Catalysed by cystathionine beta-synthase: CYS4 (PICST_77227).
2. L-Cystathionine <=> L-Cysteine. L-Cystathionine + H2O <=> L-Cysteine + Ammonia + 2-Oxobutanoate (R01001, EC 4.4.1.1). Catalysed by cystathionine gamma-lyase: CYS3 (PICST_77247).

Reaction sequence 5 (genes listed for only part of it):
1. Betaine => N,N-Dimethylglycine. Reaction R13016. No gene is listed for this step.
2. N,N-Dimethylglycine => Sarcosine. Reaction R01564 or R01565 or R13028. No gene is listed for this step.
3. Sarcosine => Glycine. Sarcosine + H2O + Oxygen <=> Glycine + Formaldehyde + Hydrogen peroxide (R00610, EC 1.5.3.1). Catalysed by sarcosine oxidase / L-pipecolate oxidase: PICST_53135.
4. Glycine <=> L-Serine. 5,10-Methylenetetrahydrofolate + Glycine + H2O <=> Tetrahydrofolate + L-Serine (R00945, EC 2.1.2.1). Catalysed by glycine hydroxymethyltransferase: SHM2 (PICST_67292), SHM1 (PICST_78806).
5. L-Serine => Pyruvate. L-Serine <=> Pyruvate + Ammonia (R00220, EC 4.3.1.17, 4.3.1.19). Catalysed by threonine dehydratase: ILV1 (PICST_83915); L-serine/L-threonine ammonia-lyase: PICST_30154, PICST_54974.

Further reactions:
  L-Threonine <=> Glycine. L-Threonine <=> Glycine + Acetaldehyde (R00751, EC 4.1.2.48). Catalysed by threonine aldolase: GLY2 (PICST_71203), GLY1 (PICST_74130).
  Glycine => Glyoxylate. Glycine + H2O + Oxygen <=> Glyoxylate + Ammonia + Hydrogen peroxide (R00366, EC 1.4.3.3). Catalysed by D-amino-acid oxidase: IFG3 (PICST_33517), DAO1 (PICST_57912), DAO2 (PICST_83340).
  Aminoacetone => Methylglyoxal. Aminoacetone + H2O + Oxygen <=> Methylglyoxal + Ammonia + Hydrogen peroxide (R02529, EC 1.4.3.21). Catalysed by primary-amine oxidase: AMO1 (PICST_55523), AMO2 (PICST_83878).
  Glycine <=> Glyoxylate. Glycine + 2-Oxoglutarate <=> Glyoxylate + L-Glutamate (R00372, EC 2.6.1.44). Catalysed by alanine-glyoxylate transaminase / serine-glyoxylate transaminase / serine-pyruvate transaminase: PICST_44075.
  Glycine => 5-Aminolevulinate. Succinyl-CoA + Glycine <=> 5-Aminolevulinate + CoA + CO2 (R00830, EC 2.3.1.37). Catalysed by 5-aminolevulinate synthase: HEM1 (PICST_89623).
  Glycine <=> L-Allothreonine. L-Allothreonine <=> Glycine + Acetaldehyde (R06171, EC 4.1.2.48). Catalysed by threonine aldolase: GLY2, GLY1.
  L-Allothreonine => L-2-Amino-3-oxobutanoic acid. L-Allothreonine + NADP+ <=> L-2-Amino-3-oxobutanoic acid + NADPH + H+ (R10851, EC 1.1.1.381). Catalysed by 3-hydroxy acid dehydrogenase / malonic semialdehyde reductase: YDF1 (PICST_52102), YIM4 (PICST_80053).
  L-Threonine => 2-Oxobutanoate. L-Threonine <=> 2-Oxobutanoate + Ammonia (R00996, EC 4.3.1.19). Catalysed by threonine dehydratase: ILV1; L-serine/L-threonine ammonia-lyase: PICST_30154, PICST_54974.
  L-Serine <=> Hydroxypyruvate. L-Serine + Pyruvate <=> Hydroxypyruvate + L-Alanine (R00585, EC 2.6.1.51). Catalysed by alanine-glyoxylate transaminase / serine-glyoxylate transaminase / serine-pyruvate transaminase: PICST_44075.
  L-Serine <=> Glycine. L-Serine + Glyoxylate <=> Hydroxypyruvate + Glycine (R00588, EC 2.6.1.45). Catalysed by alanine-glyoxylate transaminase / serine-glyoxylate transaminase / serine-pyruvate transaminase: PICST_44075.
  D-Serine <=> Pyruvate. D-Serine <=> Pyruvate + Ammonia (R00221, EC 4.3.1.18). Catalysed by D-serine ammonia-lyase: PICST_35359, PICST_63574.
  L-Serine => L-Cysteine. L-Serine + Hydrogen sulfide <=> L-Cysteine + H2O (R00891, EC 4.2.1.22). Catalysed by cystathionine beta-synthase: CYS4.
  L-Serine => Phosphatidylserine. CDP-diacylglycerol + L-Serine <=> CMP + Phosphatidylserine (R01800, EC 2.7.8.8). Catalysed by CDP-diacylglycerol---serine O-phosphatidyltransferase: CHO1 (PICST_51913).
  L-Serine => L-Tryptophan. L-Serine + Indoleglycerol phosphate <=> L-Tryptophan + D-Glyceraldehyde 3-phosphate + H2O (R02722, EC 4.2.1.20). Catalysed by tryptophan synthase: TRP5 (PICST_69669).
  D-Glycerate => 3-Phospho-D-glycerate. ATP + D-Glycerate <=> ADP + 3-Phospho-D-glycerate (R01514, EC 2.7.1.31). Catalysed by D-glycerate 3-kinase: PICST_38956.
  2-Phospho-D-glycerate <=> 3-Phospho-D-glycerate (R01518, EC 5.4.2.11). Catalysed by 2,3-bisphosphoglycerate-dependent phosphoglycerate mutase: GPM1.2 (PICST_48292), GPM1.1 (PICST_70394).

Compounds on the reference map, across all species:
CO2; Ammonia; Pyruvate; Glycine; Glyoxylate; L-Aspartate; L-Serine; L-Tryptophan; L-Cysteine; Tetrahydrofolate; 2-Oxobutanoate; Choline; 5,10-Methylenetetrahydrofolate; Hydroxypyruvate; L-Threonine; 3-Phospho-D-glycerate; Sarcosine; D-Glycerate; L-Homoserine; Creatine; 5-Aminolevulinate; L-Aspartate 4-semialdehyde; Methylglyoxal; Betaine aldehyde; Guanidinoacetate; 2-Phospho-D-glycerate; Betaine; D-Serine; 1,3-Diaminopropane; O-Phospho-L-serine; N,N-Dimethylglycine; O-Phospho-L-homoserine; [Protein]-S8-aminomethyldihydrolipoyllysine; Aminoacetone; Lipoylprotein; L-Cystathionine; Phosphatidylserine; Dihydrolipoylprotein; 4-Phospho-L-aspartate; (R)-1-Aminopropan-2-ol; 3-Phosphonooxypyruvate; L-2,4-Diaminobutanoate; L-2-Amino-3-oxobutanoic acid; L-Allothreonine; Ectoine; N(gamma)-Acetyldiaminobutyrate; 5-Hydroxyectoine; N(alpha)-Acetyl-L-2,4-diaminobutyrate

The pathway described above: Glycine, serine and threonine metabolism - Scheffersomyces stipitis
KEGG pathway pic00260
Class: Metabolism > Amino acid metabolism

Serine is derived from 3-phospho-D-glycerate, an intermediate of glycolysis, and glycine is derived from serine. Threonine is an essential amino acid, which animals cannot synthesize. In bacteria and plants, threonine is derived from aspartate.

Modules complete in this genome:
  Serine biosynthesis, glycerate-3P => serine (M00020)
  Cysteine biosynthesis, homocysteine + serine => cysteine (M00338)
  Threonine biosynthesis, aspartate => homoserine => threonine (M00018)
  Glycine cleavage system (M00621)

Related pathways:
  Glycolysis / Gluconeogenesis; Citrate cycle (TCA cycle); Purine metabolism; Alanine, aspartate and glutamate metabolism; Cysteine and methionine metabolism; Valine, leucine and isoleucine biosynthesis; Lysine biosynthesis; Arginine and proline metabolism; Cyanoamino acid metabolism; D-Amino acid metabolism; Glycerophospholipid metabolism; Sphingolipid metabolism; Pyruvate metabolism; Glyoxylate and dicarboxylate metabolism; Propanoate metabolism; Methane metabolism; Porphyrin metabolism; Sulfur metabolism
